Clusters of the STRING functional association network
Organism: Pantoea agglomerans

Mixed, incl. Sugar transporter, conserved site, and Enolase C-terminal domain-like: ygbN_2, ygbM_3, AOE38458.1, AOE38459.1, Hgd, glpR_2, kgtP_1, ywaD, AOE38893.1, glxK, garR, garL_2, gudD_2, gudX_1, gudP_3, garD_3, AOE39173.1, AOE39175.1, proP_1, AOE41884.1, AOE39541.1, naiP, ydjE_1, proP_5, gudD, rhmT_2, proP_4, AOE41321.1, yjjL_2, proP_3, AOE41399.1, pnbA, AOE41408.1, pcaK_1
Mixed, incl. Enolase C-terminal domain-like, and 3-hydroxyisobutyrate dehydrogenase-like, NAD-binding domain: ygbN_2, ygbM_3, AOE38458.1, AOE38459.1, Hgd, glpR_2, glxK, garR, garL_2, gudD_2, gudX_1, gudP_3, garD_3, AOE41884.1, AOE39541.1, gudD, rhmT_2, AOE41321.1
Mixed, incl. Enolase C-terminal domain-like, and Ascorbate and aldarate metabolism: glxK, garR, garL_2, gudD_2, gudX_1, gudP_3, garD_3, AOE41884.1, AOE39541.1, gudD, rhmT_2, AOE41321.1
D-galactonate dehydratase DgoD-like, and D-galactarate/Altronate dehydratase, C-terminal: garL_2, gudD_2, gudX_1, gudP_3, garD_3
Mixed, incl. 3-hydroxyisobutyrate dehydrogenase-like, NAD-binding domain, and Class II aldolase/adducin N-terminal: ygbM_3, AOE38458.1, AOE38459.1, Hgd, glpR_2
Mixed, incl. Sugar transporter, conserved site, and YCII-related: kgtP_1, ywaD, AOE38893.1, AOE39173.1, AOE39175.1, proP_1, naiP, ydjE_1, proP_5, proP_4, yjjL_2, proP_3, AOE41399.1, pnbA, AOE41408.1, pcaK_1
Sugar transporter, conserved site, and Major Facilitator Superfamily: kgtP_1, proP_1, naiP, ydjE_1, proP_5, proP_4, yjjL_2
Mixed, incl. YCII-related, and Aminopeptidase: ywaD, AOE38893.1, pnbA, AOE41408.1, pcaK_1
Mixed, incl. Gluconate dehydrogenase activity, and PQQ biosynthesis: oprB_1, AOE38959.1, yhhS_1, nanK_1, dnaC_2, dnaT, AOE39612.1, lip-1_1, tag, yiaD_2, rafR, rbsR_1, AOE41887.1, iolC_1, AOE39619.1, ghrB_1, iolC_3, aceB, aceA_1, aceK, AOE39859.1, AOE39860.1, AOE41899.1, AOE40072.1, AOE40073.1, adhB, iraP, psiF, thcD, AOE40381.1, yhhS_2, pbpG, AOE40661.1, AOE40722.1, yliI, ghrA, pqqB, pqqC, pqqD, pqqE, marC_1, eda
Mixed, incl. Gluconate dehydrogenase activity, and PQQ biosynthesis: oprB_1, AOE38959.1, yhhS_1, nanK_1, dnaC_2, dnaT, AOE39612.1, lip-1_1, tag, yiaD_2, rafR, rbsR_1, AOE41887.1, iolC_1, AOE39619.1, ghrB_1, iolC_3, aceB, aceA_1, aceK, AOE39859.1, AOE39860.1, AOE41899.1, AOE40072.1, AOE40073.1, adhB, AOE40381.1, yhhS_2, AOE40722.1, yliI, ghrA, pqqB, pqqC, pqqD, pqqE, eda
Mixed, incl. Gluconate dehydrogenase activity, and PQQ biosynthesis: oprB_1, AOE38959.1, yhhS_1, ghrB_1, iolC_3, aceB, aceA_1, aceK, AOE39859.1, AOE39860.1, AOE41899.1, AOE40072.1, AOE40073.1, adhB, AOE40381.1, yhhS_2, AOE40722.1, yliI, ghrA, pqqB, pqqC, pqqD, pqqE, eda
Mixed, incl. Gluconate dehydrogenase activity, and PQQ biosynthesis: oprB_1, AOE38959.1, yhhS_1, AOE39859.1, AOE39860.1, AOE41899.1, AOE40072.1, AOE40073.1, adhB, AOE40381.1, yhhS_2, AOE40722.1, yliI, pqqB, pqqC, pqqD, pqqE
Gluconate dehydrogenase activity: AOE39859.1, AOE39860.1, AOE41899.1, AOE40072.1, AOE40073.1, adhB
PQQ biosynthesis: AOE38959.1, pqqB, pqqC, pqqD, pqqE
Glyoxylate reductase activity, and Oxo-acid-lyase activity: ghrB_1, iolC_3, aceB, aceA_1, ghrA, eda
Mixed, incl. DNA replication, synthesis of RNA primer, and Periplasmic binding protein/LacI sugar binding domain: nanK_1, dnaC_2, dnaT, AOE39612.1, lip-1_1, tag, yiaD_2, rafR, rbsR_1, AOE41887.1, iolC_1, AOE39619.1
Mixed, incl. DNA replication, synthesis of RNA primer, and acyl-CoA hydrolase activity: nanK_1, dnaC_2, dnaT, AOE39612.1, lip-1_1, tag, yiaD_2
Periplasmic binding protein/LacI sugar binding domain, and Phosphomethylpyrimidine kinase: rafR, rbsR_1, AOE41887.1, iolC_1, AOE39619.1
Mixed, incl. MarC family integral membrane protein, and Anti-sigma factor antagonist activity: iraP, psiF, thcD, pbpG, AOE40661.1, marC_1
Mixed, incl. Pilus, and Pili and flagellar-assembly chaperone, PapD N-terminal domain: sanA, AOE39052.1, AOE39053.1, AOE39054.1, BEE12_03740, BEE12_06180, ygiW_1, AOE39668.1, pepE, AOE39896.1, AOE39897.1, AOE39898.1, AOE39899.1, AOE39900.1, AOE40394.1, AOE40395.1, AOE40396.1, AOE41928.1, AOE40726.1, AOE40727.1, fhaC, AOE40926.1, mscM_1, AOE41976.1, sfaA, htrE_1, AOE41348.1, fimC_1, AOE41350.1, AOE41717.1, AOE41718.1, AOE41719.1, AOE41720.1, AOE41762.1, AOE41763.1, AOE41771.1, AOE41772.1, shlB_1
Mixed, incl. Pilus, and Pili and flagellar-assembly chaperone, PapD N-terminal domain: AOE39052.1, AOE39053.1, AOE39054.1, BEE12_03740, BEE12_06180, AOE39896.1, AOE39897.1, AOE39898.1, AOE39899.1, AOE39900.1, AOE40394.1, AOE40395.1, AOE40396.1, AOE41928.1, fhaC, AOE40926.1, AOE41976.1, sfaA, htrE_1, AOE41348.1, fimC_1, AOE41350.1, AOE41762.1, AOE41763.1, shlB_1
Pilus, and Pili and flagellar-assembly chaperone, PapD N-terminal domain: AOE39052.1, AOE39053.1, AOE39054.1, BEE12_03740, AOE39896.1, AOE39897.1, AOE39898.1, AOE39899.1, AOE39900.1, htrE_1, AOE41348.1, fimC_1
Fimbrial usher porin activity, and Fimbrial protein: AOE39896.1, AOE39897.1, AOE39898.1, AOE39899.1, AOE39900.1
Mixed, incl. tRNA threonylcarbamoyladenosine modification, and Band 7 domain: gcp_1, AOE39181.1, hflC, hflK, hflX, hfq, miaA_1, tsaE, nnr, hflB, yeaZ
Mixed, incl. POTRA domain, and Haemagglutination activity domain: BEE12_06180, AOE40394.1, AOE40395.1, AOE40396.1, AOE41928.1, fhaC, AOE40926.1, shlB_1
Mixed, incl. Band 7 domain, and ATP-dependent peptidase activity: hflC, hflK, hflX, hfq, miaA_1, hflB
Mixed, incl. DUF218 domain, and Bacterial OB-fold: sanA, ygiW_1, AOE39668.1, pepE, AOE40726.1, AOE40727.1, mscM_1
Carbohydrate transport, and ABC transporter, permease: rbsC_4, mglA_7, mglB_4, mglC, mglA_6, mglB_3, por_1, mglB_1, rbsB_1, rbsC_2, rbsA_2, rbsD, AOE39601.1, xylB_1, xylA_1, AOE39604.1, xylF_1, xylG_2, xylH_2, ccpA_1, AOE40342.1, rbsC_10, mglA_10, rbsB_4, xylG_4, rbsC_9, rbsB_3, xylG_3, rbsC_8, ytfQ, rbsA_4, ytfT, yjfF_1, araF, araG, rbsC_7, ydgJ_1, alsB, araG_1, rbsC_6, AOE41790.1, rbsB_2, rbsC_5, rbsA_3
ABC transporter, permease, and Periplasmic binding protein: rbsC_4, mglA_7, mglB_4, mglC, mglA_6, mglB_3, mglB_1, rbsB_1, rbsC_2, rbsA_2, rbsD, AOE40342.1, rbsC_10, mglA_10, rbsB_4, xylG_4, rbsC_9, rbsB_3, xylG_3, rbsC_8, ytfQ, rbsA_4, ytfT, yjfF_1, araF, araG, rbsC_7, ydgJ_1, alsB, araG_1, rbsC_6, rbsB_2, rbsC_5, rbsA_3
Periplasmic binding protein, and ABC transporter, permease: rbsC_4, mglA_7, mglB_4, mglC, mglA_6, mglB_3, mglB_1, rbsB_1, rbsC_2, rbsA_2, rbsD, rbsB_4, xylG_4, rbsC_9, rbsB_3, xylG_3, rbsC_8, ytfQ, rbsA_4, ytfT, yjfF_1, alsB, araG_1, rbsC_6, rbsB_2, rbsC_5, rbsA_3
Periplasmic binding protein, and ABC transporter, permease: rbsC_4, mglA_7, mglB_4, mglB_1, rbsB_1, rbsC_2, rbsA_2, rbsD, rbsB_4, xylG_4, rbsC_9, rbsB_3, xylG_3, rbsC_8, alsB, araG_1, rbsC_6, rbsB_2, rbsC_5, rbsA_3
Periplasmic binding protein, and ABC transporter, permease: rbsC_4, mglA_7, mglB_4, mglB_1, rbsB_1, rbsC_2, rbsA_2, rbsD, alsB, araG_1, rbsC_6, rbsB_2, rbsC_5, rbsA_3
Periplasmic binding protein, and ABC transporter, permease: alsB, araG_1, rbsC_6, rbsB_2, rbsC_5, rbsA_3
Periplasmic binding protein, and ABC transporter, permease: rbsB_4, xylG_4, rbsC_9, rbsB_3, xylG_3, rbsC_8
Mixed, incl. Xylose metabolism, and Pentose transmembrane transport: por_1, AOE39601.1, xylB_1, xylA_1, AOE39604.1, xylF_1, xylG_2, xylH_2, ccpA_1, AOE41790.1
Mixed, incl. Pentose transmembrane transport, and Transcriptional regulator LacI/GalR-like, sensor domain: AOE39604.1, xylF_1, xylG_2, xylH_2, ccpA_1
Mixed, incl. Inositol metabolic process, and Xylose isomerase-like TIM barrel: gfo, yhdN, iolE_1, iolG_1, iolD, iolC_2, ybbH_1, iolB, iolI_2, degA_1, iolI_1, crcB, AOE39889.1, yghU, AOE39891.1, afr_2, degA_2, AOE39894.1, AOE39895.1, gloB, gloA
Inositol metabolic process, and Xylose isomerase-like TIM barrel: gfo, yhdN, iolE_1, iolG_1, iolD, iolC_2, ybbH_1, iolB, iolI_2, AOE39891.1, afr_2, degA_2, AOE39894.1, AOE39895.1
Inositol phosphate metabolism, and Gfo/Idh/MocA-like oxidoreductase, C-terminal: gfo, iolE_1, iolG_1, iolD, iolC_2, iolB, iolI_2, AOE39891.1
Mixed, incl. Putative sugar-binding domain, and Predicted periplasmic lipoprotein (DUF2291): AOE38618.1, AOE39429.1, yjjL_1, yjjK_1, deoR_2, fucP, AOE40141.1, deoR_1, AOE40966.1, AOE40972.1, BEE12_17315
